Pathway: ABC transporters - Auricularia subglabra
KEGG pathway adl02010
Organism: Auricularia subglabra (Eukaryotes > Fungi > Basidiomycetes > Agaricomycetes)
Derived from the reference map by orthology, which does not show that the pathway is active here.
Class: Environmental Information Processing > Membrane transport

The ATP-binding cassette (ABC) transporters form one of the largest known protein families, and are widespread in bacteria, archaea, and eukaryotes. They couple ATP hydrolysis to active transport of a wide variety of substrates such as ions, sugars, lipids, sterols, peptides, proteins, and drugs. The structure of a prokaryotic ABC transporter usually consists of three components; typically two integral membrane proteins each having six transmembrane segments, two peripheral proteins that bind and hydrolyze ATP, and a periplasmic (or lipoprotein) substrate-binding protein. Many of the genes for the three components form operons as in fact observed in many bacterial and archaeal genomes. On the other hand, in a typical eukaryotic ABC transporter, the membrane spanning protein and the ATP-binding protein are fused, forming a multi-domain protein with the membrane-spanning domain (MSD) and the nucleotide-binding domain (NBD).

Genes
* AURDEDRAFT_111876: P-loop containing nucleoside triphosphate hydrolase protein [K05643]
* AURDEDRAFT_113579: hypothetical protein [K05657]
* AURDEDRAFT_111445: P-loop containing nucleoside triphosphate hydrolase protein [K05658; EC 7.6.2.2]
* AURDEDRAFT_112215: multidrug resistance protein 1 [K05658; EC 7.6.2.2]
* AURDEDRAFT_176471: hypothetical protein [K05658; EC 7.6.2.2]
* AURDEDRAFT_140843: iron-sulfur clusters transporter ATM1 [K05662]
* AURDEDRAFT_102054: ABC protein [K05665; EC 7.6.2.3]
* AURDEDRAFT_103987: ATP-dependent bile acid permease [K05665; EC 7.6.2.3]
* AURDEDRAFT_114230: metal resistance protein ycf1 [K05665; EC 7.6.2.3]
* AURDEDRAFT_65134: ATP-dependent bile acid permease [K05665; EC 7.6.2.3]
* AURDEDRAFT_109693: adrenoleukodystrophy protein [K15628; EC 7.6.2.4]
* AURDEDRAFT_110247: hypothetical protein [K15628; EC 7.6.2.4]
* AURDEDRAFT_112425: hypothetical protein [K05681]
* AURDEDRAFT_113810: hypothetical protein [K05681]
* AURDEDRAFT_159530: hypothetical protein [K05681]
* AURDEDRAFT_179628: P-loop containing nucleoside triphosphate hydrolase protein [K05681]
* AURDEDRAFT_111531: hypothetical protein [K08711]
* AURDEDRAFT_186088: pleiotropic drug resistance ABC transporter [K08711]
* AURDEDRAFT_75031: hypothetical protein [K08711]
